L-threonine degradation via oxydo-reductase pathway in Inhella crocodyli

Class: Amino-acid degradation. Proteins placed by automatic annotation (unreviewed entries).

Sub-pathway: glycine from L-threonine
Step 2 of 2: glycine C-acetyltransferase (EC 2.3.1.29). Genes: kbl (EOD73_02800, A0A437LRE2)
  glycine + acetyl-CoA = (2S)-2-amino-3-oxobutanoate + CoA [RHEA:20736]
